cis-vaccenate biosynthesis

Organism: Linum usitatissimum
Source: FlaxCyc enzyme list, placed on PMN pathways by enzyme name (computationally predicted pathway/genome database)

Reactions in order:
1. a palmitoleoyl-[acp] + a malonyl-[acp] + H+ => an (11Z)-3-oxooctadec-11-enoyl-[acp] + CO2 + a soluble [acyl-carrier protein] (EC 2.3.1.179; 2.3.1.179-RXN)
   enzyme: 3-oxo-cis-vaccenoyl-[acp] synthase, encoded by LUS10034886.G, LUS10033422.G
2. an (11Z)-3-oxooctadec-11-enoyl-[acp] + NADPH + H+ => a (3R,11Z)-3-hydroxyoctadec-11-enoyl-[acp] + NADP+ (EC 1.1.1.100; RXN-9556)
   no enzyme is linked to this step in the database
3. a (3R,11Z)-3-hydroxyoctadec-11-enoyl-[acp] => a (2E,11Z)-octadeca-2,11-dienoyl-[acp] + H2O (EC 4.2.1.59; RXN-9557)
   no enzyme is linked to this step in the database
4. a (2E,11Z)-octadeca-2,11-dienoyl-[acp] + NADH + H+ => a cis-vaccenoyl-[acp] + NAD+ (EC 1.3.1.9; RXN-9558)
   no enzyme is linked to this step in the database
5. a cis-vaccenoyl-[acp] + H2O => cis-vaccenate + a soluble [acyl-carrier protein] + H+ (EC 3.1.2.14; RXN-9555; location: periplasm (sensu Gram-negative Bacteria), cytosol)
   no enzyme is linked to this step in the database

Genes (2): LUS10034886.G, LUS10033422.G

Identifier: PWY-5973
Synonyms: cis vaccenic acid acid biosynthesis
Pathway class: Unsaturated Fatty Acid Biosynthesis
Linked pathways: a palmitoleoyl-[acp] -> palmitoleate biosynthesis I (from (5Z)-dodec-5-enoate); a cis-vaccenoyl-[acp] -> CDP-diacylglycerol biosynthesis II
Evidence in the reference record: experimental

Summary (from the reference record of this pathway):
The only unsaturated fatty acids found in Escherichia coli, palmitoleate and cis-vaccenate, comprise about one-half the fatty acid content of the organism. The proportion of unsaturated fatty acids is known to increase in Escherichia coli with lower growth temperature, a phenomenon found in most organisms that provides a mechanism for adjusting the lipid phase transition of the membrane phospholipids to differing temperatures. β-ketoacyl-ACP synthase II is the only enzyme that can catalyze the conversion of palmitoleate to cis-vaccenate, and is believed to play a major role in the thermal regulation of fatty acid composition of the membrane phospholipids of Escherichia coli [PMID 6988423]. β-ketoacyl-ACP synthase II is one of three β-ketoacyl-ACP synthases (KAS) in Escherichia coli: β-ketoacyl-ACP synthase I, β-ketoacyl-ACP synthase II and β-ketoacyl-ACP synthase III, encoded by fabB, fabF and fabH, respectively. It has been shown that β-ketoacyl-ACP synthase II is more active at low temperatures (relative to the overall rate of fatty acid synthesis) than at high temperatures [PMID 7002930]. This relative increase results in the production of cis-vaccenate rather than palmitoleate. Furthermore, because the former (but not the later) can be incorporated into both positions of sn-glycerol 3-phosphate, the synthesis of diunsaturated phospholipids occurs and the thermotrophic phase transition of the membrane phospholipids is lowered [PMID 6988423]. Some plant species such as Asclepias syriaca and Dolichandra unguis-cati (Doxantha unguis-cati L.) produce relatively high levels of palmitoleate and cis-vaccenate in their seed oils. The plastidal synthesis of cis-vaccenate from palmitoleate via KASII is thought to be similar to that of the Escherichia coli pathway (in [PMID 20943853]). KAS II enzymes (EC 2.3.1.179) have been characterized in Brassica napus [PMID 11442062] and Spinacia oleracea [PMID 6756317], and a NADH-dependent enoyl-ACP reductase (EC 1.3.1.9) has been characterized in these and several other plant species [PMID 6756317, 1912503, 7075600, 7125663].
